Heme O biosynthesis in Flagellimonas aquimarina

Class: Porphyrin-containing compound metabolism. Proteins placed by automatic annotation (unreviewed entries).

Sub-pathway: heme O from protoheme
Step 1 of 1: heme o synthase (EC 2.5.1.141). Genes: cyoE (DKG77_00140, A0A316KYF2)
  heme b + (2E,6E)-farnesyl diphosphate + H2O = Fe(II)-heme o + diphosphate [RHEA:28070]
